UDP-alpha-D-glucuronate biosynthesis in Bifidobacterium scaligerum

Class: Nucleotide-sugar biosynthesis. Proteins placed by automatic annotation (unreviewed entries).

Sub-pathway: UDP-alpha-D-glucuronate from UDP-alpha-D-glucose
Step 1 of 1: UDP-glucose 6-dehydrogenase (EC 1.1.1.22). Genes: CUU80_08615 (A0A2M9HPA5)
  UDP-alpha-D-glucose + 2 NAD(+) + H2O = UDP-alpha-D-glucuronate + 2 NADH + 3 H(+) [RHEA:23596]
